# Protein homeostasis > ubiquitin-proteasome system > 26S proteasome > 19S regulatory particle > non-ATPase components > regulatory component RPN6

Organism: Triticum dicoccoides
Source: MapMan bin assignment (PLAZA 5.0)

Genes assigned to this bin (6):
LOC119355253, LOC119363939, LOC119292106, LOC119304190, LOC119354660, LOC119364383

Identifier: 19.2.5.2.2.5
Parent bin: Protein homeostasis > ubiquitin-proteasome system > 26S proteasome > 19S regulatory particle > non-ATPase components
